# Ubiquinone and other terpenoid-quinone biosynthesis - Thermus thermophilus HB27
KEGG pathway tth00130
Organism: Thermus thermophilus HB27 (Prokaryotes > Bacteria > Deinococcota > Thermus)
The steps and any description are KEGG's general ones. This genome's genes are matched to them by orthology.
Class: Metabolism > Metabolism of cofactors and vitamins

## Menaquinone biosynthesis, futalosine pathway (module M00930, complete in this genome)
Step 1: Chorismate => 3-[(1-Carboxyvinyl)oxy]benzoate. Chorismate <=> 3-[(1-Carboxyvinyl)oxy]benzoate + H2O (R10666, EC 4.2.1.151). Catalysed by chorismate dehydratase: TT_C0451.
Step 2: 3-[(1-Carboxyvinyl)oxy]benzoate => 6-Amino-6-deoxyfutalosine. S-Adenosyl-L-methionine + 3-[(1-Carboxyvinyl)oxy]benzoate + H2O <=> 6-Amino-6-deoxyfutalosine + L-Methionine + HCO3- (R10667, EC 2.5.1.120). Catalysed by aminodeoxyfutalosine synthase: TT_C0452.
Step 3: 6-Amino-6-deoxyfutalosine => Futalosine. 6-Amino-6-deoxyfutalosine + H2O <=> Futalosine + Ammonia (R10695, EC 3.5.4.40). Catalysed by aminodeoxyfutalosine deaminase: TT_C0517.
Step 4: Futalosine => Dehypoxanthine futalosine. Futalosine + H2O <=> Dehypoxanthine futalosine + Hypoxanthine (R08587, EC 3.2.2.26). Catalysed by futalosine hydrolase: TT_C0188.
Step 5: Dehypoxanthine futalosine => Cyclic dehypoxanthine futalosine. Dehypoxanthine futalosine + S-Adenosyl-L-methionine <=> Cyclic dehypoxanthine futalosine + 5'-Deoxyadenosine + L-Methionine (R08588, EC 1.21.98.1). Catalysed by cyclic dehypoxanthinyl futalosine synthase: TT_C0727.
Step 6: Cyclic dehypoxanthine futalosine => 1,4-Dihydroxy-6-naphthoate. Cyclic dehypoxanthine futalosine <=> 1,4-Dihydroxy-6-naphthoate + Glycerone (R08589, EC 4.1.99.29). Catalysed by 5,8-dihydroxy-2-naphthoate synthase: TT_C1203.

## Further reactions
- (1R,6R)-6-Hydroxy-2-succinylcyclohexa-2,4-diene-1-carboxylate => 2-Succinylbenzoate. 2-Succinylbenzoate + H2O <=> (1R,6R)-6-Hydroxy-2-succinylcyclohexa-2,4-diene-1-carboxylate (R04031, EC 4.2.1.113). Catalysed by o-succinylbenzoate synthase: TT_C0519.
- 1,4-Dihydroxy-2-naphthoyl-CoA => 1,4-Dihydroxy-2-naphthoate. 1,4-Dihydroxy-2-naphthoyl-CoA + H2O <=> 1,4-Dihydroxy-2-naphthoate + CoA (R07262, EC 3.1.2.28). Catalysed by 1,4-dihydroxy-2-naphthoyl-CoA hydrolase: comA (TT_C1180).
- 4-Hydroxybenzoate + all-trans-Polyprenyl diphosphate => 4-Hydroxy-3-polyprenylbenzoate. all-trans-Polyprenyl diphosphate + 4-Hydroxybenzoate <=> 4-Hydroxy-3-polyprenylbenzoate + Diphosphate (R05000, EC 2.5.1.39). Catalysed by 4-hydroxybenzoate polyprenyltransferase: TT_C0240.
- 2-Methoxy-6-all-trans-polyprenyl-1,4-benzoquinol => 5-Methoxy-2-methyl-3-(all-trans-polyprenyl)benzene-1,4-diol. S-Adenosyl-L-methionine + 2-Methoxy-6-all-trans-polyprenyl-1,4-benzoquinol <=> S-Adenosyl-L-homocysteine + 5-Methoxy-2-methyl-3-(all-trans-polyprenyl)benzene-1,4-diol (R09737, EC 2.1.1.201). Catalysed by demethylmenaquinone methyltransferase / 2-methoxy-6-polyprenyl-1,4-benzoquinol methylase: ubiE (TT_C1503).
- Demethylmenaquinol => Menaquinol. Demethylmenaquinol + S-Adenosyl-L-methionine <=> Menaquinol + S-Adenosyl-L-homocysteine (R09736, EC 2.1.1.163). Catalysed by demethylmenaquinone methyltransferase / 2-methoxy-6-polyprenyl-1,4-benzoquinol methylase: ubiE.
- 4-Hydroxy-3-polyprenylbenzoate => 2-Polyprenylphenol. 2-Polyprenylphenol + CO2 <=> 4-Hydroxy-3-polyprenylbenzoate (R04985, EC 4.1.1.98). Catalysed by 4-hydroxy-3-polyprenylbenzoate decarboxylase: vdcC (TT_C0006); flavin prenyltransferase: TT_C1553.
- 2-Polyprenyl-6-methoxy-1,4-benzoquinone + S-Adenosyl-L-methionine <=> 2-Polyprenyl-3-methyl-6-methoxy-1,4-benzoquinone + S-Adenosyl-L-homocysteine (R08774). Catalysed by demethylmenaquinone methyltransferase / 2-methoxy-6-polyprenyl-1,4-benzoquinol methylase: ubiE.

## Modules complete in this genome
- Menaquinone biosynthesis, futalosine pathway (M00930)
